# Coenzyme metabolism > phylloquinone biosynthesis > 2-succinylbenzoate:CoA ligase (MenE)

Organism: Secale cereale
Source: MapMan bin assignment (PLAZA 5.0)

Genes assigned to this bin (1):
- GWHGASIY039456

Identifier: 7.14.4
Parent bin: Coenzyme metabolism > phylloquinone biosynthesis
